Starch and sucrose metabolism in Capnocytophaga bilenii
Subsystem of 2819369.3 (emmamglass/ProbioticsAndWomensHealth), a genome-scale metabolic model of Capnocytophaga bilenii. It holds 8 reactions and 9 genes.
The model file names no subsystems; reactions are grouped by the subsystem or pathway that their identifiers have in BiGG, VMH, KEGG or MetaCyc, so a group may be only a fragment of its pathway.
Gene identifiers with a prefix, such as cspu:CGC55_08505, appear to be sequence matches in KEGG and can belong to other species.

1. Maltose:phosphate 1-beta-D-glucosyltransferase, EC 2.4.1.8
   beta-D-Glucose 1-phosphate + ALPHA-D-GLUCOSE -> Maltose + Phosphate  (cytosol)
   Genes: cspu:CGC55_08505

2. 1,4-alpha-D-Glucan:orthophosphate alpha-D-glucosyltransferase, EC 2.4.1.1
   Amylose + Glucose-1-phosphate <-> Phosphate + Starch  (cytosol)
   Genes: coc:Coch_1285

3. D-Glucoside glucohydrolase, EC 3.2.1.21
   D-Glucoside + H2O <-> D-Glucose + ROH  (cytosol)
   Genes: bfs:BF9343_2818 or cspu:CGC55_12170

4. Cellobiose Glucohydrolase, EC 3.2.1.21
   CELB + H2O <-> 2 beta-D-Glucose  (cytosol)
   Genes: bfs:BF9343_2818 or cspu:CGC55_12170

5. Hexokinase, EC 2.7.1.1, 2.7.1.4
   FRUCTOSE + ATP <-> ADP + H+ + 6-O-phosphonato-beta-D-fructofuranose  (cytosol)
   Genes: clk:CGC53_02735

6. UDP glucuronic epimerase, EC 5.1.3.6
   UDPglucuronate <-> UDPgalacturonate  (cytosol)
   Genes: capq:CGC52_03830 or deo:CAY53_10930

7. beta-D-Glucose 1-phosphate 1,6-phosphomutase, EC 5.4.2.6
   beta-D-Glucose 1-phosphate <-> beta-D-Glucose 6-phosphate  (cytosol)
   Genes: capf:FOC45_00050

8. ADP-glucose: D-glucose 1-alpha-D-glucosyltransferase, EC 2.4.1.245
   ADPglucose + ALPHA-D-GLUCOSE <-> TRHL + ADP  (cytosol)
   Genes: mem:Memar_1763